Organism: Thalassotalea piscium. Proteins placed by automatic annotation (unreviewed entries).

Member: chorismate lyase (EC 4.1.3.40). Genes: ubiC (HNQ55_001316, A0A7X0NG26)
  chorismate = 4-hydroxybenzoate + pyruvate [RHEA:16505]
Member: 4-hydroxybenzoate polyprenyltransferase (EC 2.5.1.39). Genes: ubiA (HNQ55_001317, A0A7X0NG21)
  all-trans-octaprenyl diphosphate + 4-hydroxybenzoate = 4-hydroxy-3-(all-trans-octaprenyl)benzoate + diphosphate [RHEA:27782]
Member: 2-methoxy-6-polyprenyl-1,4-benzoquinol methylase (EC 2.1.1.201); demethylmenaquinone methyltransferase (EC 2.1.1.163). Genes: ubiE (HNQ55_000564, A0A7X0NER3)
  a 2-methoxy-6-(all-trans-polyprenyl)benzene-1,4-diol + S-adenosyl-L-methionine = a 5-methoxy-2-methyl-3-(all-trans-polyprenyl)benzene-1,4-diol + S-adenosyl-L-homocysteine + H(+) [RHEA:28286]
  a 2-demethylmenaquinol + S-adenosyl-L-methionine = a menaquinol + S-adenosyl-L-homocysteine + H(+) [RHEA:42640]
Member: 4-hydroxy-3-polyprenylbenzoate decarboxylase (EC 4.1.1.98). Genes: ubiD (HNQ55_001100, A0A7X0NG03)
  a 4-hydroxy-3-(all-trans-polyprenyl)benzoate + H(+) = a 2-(all-trans-polyprenyl)phenol + CO2 [RHEA:41680]
Member: 3-demethylubiquinol 3-O-methyltransferase (EC 2.1.1.64); 2-polyprenyl-6-hydroxyphenol methylase (EC 2.1.1.222). Genes: ubiG (HNQ55_000621, A0A7X0TSH2)
  a 3-demethylubiquinol + S-adenosyl-L-methionine = a ubiquinol + S-adenosyl-L-homocysteine + H(+) [RHEA:44380]
  a 3-(all-trans-polyprenyl)benzene-1,2-diol + S-adenosyl-L-methionine = a 2-methoxy-6-(all-trans-polyprenyl)phenol + S-adenosyl-L-homocysteine + H(+) [RHEA:31411]
Other members. Genes: ubiV (HNQ55_000007, A0A7X0NDP4), ubiJ (HNQ55_000565, A0A7X0NET6), ubiB (HNQ55_000566, A0A7X0NF07), ubiK (HNQ55_001039, A0A7X0NFP7), HNQ55_002668 (A0A7X0NIN0), ubiU (HNQ55_000006, A0A7X0TRW9), HNQ55_002712 (A0A7X0TUI8), HNQ55_002713 (A0A7X0TUK9)

Pathway: ubiquinone biosynthesis (cofactor biosynthesis) in Thalassotalea piscium.
